Glycine, serine, alanine, and threonine metabolism in Intestinimonas butyriciproducens AF211
Subsystem of AGORA2 Intestinimonas butyriciproducens AF211, a genome-scale metabolic model of Intestinimonas butyriciproducens AF211, version 2.01. It holds 15 reactions and 19 genes.
Reactions are grouped by the subsystem they have in other AGORA2 strains.

1. aspartate kinase, irreversible
   L-aspartate + ATP → 4-Phospho-L-aspartate + ADP  (cytoplasm)
   Genes: IB211_RS05600

2. aspartate-semialdehyde dehydrogenase, EC 1.2.1.11
   L-Aspartate 4-semialdehyde + NADP+ + phosphate ⇌ 4-Phospho-L-aspartate + H+ + NADPH  (cytoplasm)
   Genes: IB211_RS07890

3. homoserine dehydrogenase (NADH), EC 1.1.1.3
   L-homoserine + NAD+ ⇌ L-Aspartate 4-semialdehyde + H+ + NADH  (cytoplasm)
   Genes: IB211_RS05595

4. homoserine dehydrogenase (NADPH), EC 1.1.1.3
   L-homoserine + NADP+ ⇌ L-Aspartate 4-semialdehyde + H+ + NADPH  (cytoplasm)
   Genes: IB211_RS05595

5. homoserine kinase, EC 2.7.1.39
   ATP + L-homoserine → ADP + H+ + O-phosphonato-L-homoserine(2-)  (cytoplasm)
   Genes: IB211_RS04370

6. Threonine Synthase, EC 4.2.3.1
   H2O + O-phosphonato-L-homoserine(2-) → phosphate + L-threonine  (cytoplasm)
   Genes: IB211_RS07425 or IB211_RS15755

7. Threonine Aldolase, EC 4.1.2.5
   L-threonine ⇌ Acetaldehyde + Glycine  (cytoplasm)
   Genes: IB211_RS04830

8. glycine-cleavage complex, EC 1.4.4.2
   Glycine + H+ + Lipoylprotein → S-Aminomethyldihydrolipoylprotein + CO2  (cytoplasm)
   Genes: IB211_RS05365 or IB211_RS05360

9. glycine cleavage complex, EC 2.1.2.10
   S-Aminomethyldihydrolipoylprotein + 5,6,7,8-Tetrahydrofolate → Dihydrolipolprotein + 5,10-Methylenetetrahydrofolate + Ammonium  (cytoplasm)
   Genes: IB211_RS05350 and IB211_RS05355

10. glycine-cleavage complex, EC 1.8.1.4
   Dihydrolipolprotein + NAD+ → H+ + Lipoylprotein + NADH  (cytoplasm)
   Genes: IB211_RS05370 or (unknown gene and IB211_RS05355) or (IB211_RS05360 and IB211_RS05355 and IB211_RS05365)

11. Glycine Hydroxymethyltransferase, Reversible, EC 2.1.2.1
   L-serine + 5,6,7,8-Tetrahydrofolate ⇌ Glycine + H2O + 5,10-Methylenetetrahydrofolate  (cytoplasm)
   Genes: IB211_RS09550

12. L-Threonine Deaminase, EC 4.3.1.19
   L-threonine → 2-Oxobutanoate + Ammonium  (cytoplasm)
   Genes: IB211_RS03085

13. 3-Phospho-D-glycerateNAD+ 2-oxidoreductase, EC 1.1.1.95
   3-Phospho-D-glycerate + NAD+ ⇌ 3-phosphonatooxypyruvate(3-) + H+ + NADH  (cytoplasm)
   Genes: IB211_RS01775 or IB211_RS11910 or IB211_RS04845

14. Phosphoserine Transaminase, EC 2.6.1.52
   3-phosphonatooxypyruvate(3-) + L-glutamate → 2-Oxoglutarate + O-Phospho-L-serine  (cytoplasm)
   Genes: IB211_RS01780

15. Phosphoserine Phosphatase (L-Serine), EC 3.1.3.3
   H2O + O-Phospho-L-serine → phosphate + L-serine  (cytoplasm)
   Genes: IB211_RS13010 or IB211_RS04370

Genes: IB211_RS07890, IB211_RS05600, IB211_RS05365, IB211_RS05360, IB211_RS05350, IB211_RS05355, IB211_RS05370, IB211_RS09550, IB211_RS05595, IB211_RS04370, IB211_RS01775, IB211_RS11910, IB211_RS04845, IB211_RS01780, IB211_RS13010, IB211_RS04830, IB211_RS03085, IB211_RS07425, IB211_RS15755